Clusters of the STRING functional association network
Organism: Cucumis sativus

Photosystem: Csa_7G047350, Csa_7G378440, Csa_7G033300, Csa_6G087980, Csa_6G095900, Csa_6G401450, Csa_6G421640, Csa_6G057170, Csa_6G483300, Csa_6G139750, Csa_6G522690, Csa_6G488340, Csa_6G439930, Csa_6G500710, Csa_6G522680, Csa_6G525340, Csa_5G490820, Csa_5G577700, Csa_5G505230, Csa_4G001600, Csa_5G592810, Csa_5G613550, Csa_5G589390, Csa_4G063440, Csa_4G064020, Csa_4G308550, Csa_5G646700, Csa_4G664570, Csa_4G664560, Csa_4G665660, Csa_3G060980, Csa_3G147780, Csa_3G099680, Csa_3G483830, Csa_3G664560, Csa_3G875430, Csa_2G037270, Csa_2G074240, Csa_2G000260, Csa_2G010330, Csa_2G079660, Csa_2G350230, Csa_2G248710, PsbI, Csa_2G379240, Csa_2G336660, Csa_1G012090, Csa_2G357290, Csa_1G009810, Csa_1G039010, Csa_1G168350, Csa_1G033310, Csa_1G066480, Csa_1G088470, Csa_1G595840, Csa_1G597160, Csa_1G445860, Csa_1G630330, Csa_1G658010, Csa_1G714680
Photosystem: Csa_7G047350, Csa_7G378440, Csa_7G033300, Csa_6G087980, Csa_6G095900, Csa_6G401450, Csa_6G421640, Csa_6G057170, Csa_6G483300, Csa_6G139750, Csa_6G522690, Csa_6G488340, Csa_6G522680, Csa_6G525340, Csa_5G490820, Csa_5G577700, Csa_5G505230, Csa_4G001600, Csa_5G592810, Csa_5G589390, Csa_4G063440, Csa_4G064020, Csa_4G308550, Csa_5G646700, Csa_4G664570, Csa_4G664560, Csa_3G060980, Csa_3G147780, Csa_3G099680, Csa_3G483830, Csa_3G664560, Csa_3G875430, Csa_2G037270, Csa_2G074240, Csa_2G000260, Csa_2G010330, Csa_2G079660, Csa_2G350230, PsbI, Csa_2G379240, Csa_2G336660, Csa_2G357290, Csa_1G009810, Csa_1G168350, Csa_1G033310, Csa_1G066480, Csa_1G088470, Csa_1G597160, Csa_1G445860, Csa_1G630330, Csa_1G658010, Csa_1G714680
Photosystem I, and Photosystem II: Csa_7G047350, Csa_7G378440, Csa_7G033300, Csa_6G087980, Csa_6G057170, Csa_6G483300, Csa_6G139750, Csa_6G522690, Csa_6G488340, Csa_6G522680, Csa_6G525340, Csa_5G490820, Csa_5G577700, Csa_5G592810, Csa_5G589390, Csa_4G063440, Csa_4G064020, Csa_4G308550, Csa_5G646700, Csa_4G664570, Csa_4G664560, Csa_3G060980, Csa_3G099680, Csa_3G483830, Csa_3G664560, Csa_2G037270, Csa_2G074240, Csa_2G000260, Csa_2G010330, Csa_2G079660, Csa_2G350230, PsbI, Csa_2G357290, Csa_1G009810, Csa_1G168350, Csa_1G033310, Csa_1G066480, Csa_1G597160, Csa_1G445860, Csa_1G630330, Csa_1G658010, Csa_1G714680
Photosystem I, and Photosystem II stabilization: Csa_7G378440, Csa_7G033300, Csa_6G057170, Csa_6G483300, Csa_6G139750, Csa_6G522690, Csa_6G488340, Csa_6G522680, Csa_6G525340, Csa_5G490820, Csa_5G577700, Csa_5G589390, Csa_4G063440, Csa_4G064020, Csa_4G308550, Csa_5G646700, Csa_3G060980, Csa_3G099680, Csa_3G483830, Csa_3G664560, Csa_2G037270, Csa_2G074240, Csa_2G000260, Csa_2G010330, Csa_2G079660, PsbI, Csa_2G357290, Csa_1G009810, Csa_1G168350, Csa_1G033310, Csa_1G066480, Csa_1G597160, Csa_1G445860, Csa_1G630330, Csa_1G658010, Csa_1G714680
tRNA methyltransferase activity, and tRNA-dihydrouridine synthase, conserved site: Csa_7G007900, Csa_7G387800, Csa_7G452020, Csa_7G446680, Csa_6G052720, Csa_6G140820, Csa_6G497190, Csa_6G513770, Csa_5G220920, Csa_5G641600, Csa_4G652870, Csa_3G017140, Csa_3G126850, Csa_3G664570, Csa_3G732420, Csa_3G851170, Csa_2G005350, Csa_3G827200, Csa_2G376290, Csa_2G367740, Csa_1G690350, Csa_1G173210, Csa_1G555080
Photosystem I: Csa_6G483300, Csa_6G525340, Csa_5G490820, Csa_5G589390, Csa_3G060980, Csa_3G483830, Csa_2G074240, Csa_2G079660, Csa_2G357290, Csa_1G009810, Csa_1G168350, Csa_1G033310, Csa_1G597160, Csa_1G630330, Csa_1G714680
Photosystem I: Csa_6G525340, Csa_5G490820, Csa_5G589390, Csa_3G060980, Csa_3G483830, Csa_2G074240, Csa_2G079660, Csa_1G168350, Csa_1G630330, Csa_1G714680
Photosystem I psaG / psaK, and Photosynthesis - antenna proteins: Csa_6G525340, Csa_5G490820, Csa_5G589390, Csa_3G060980, Csa_1G630330
tRNA methyltransferase activity, and tRNA (Uracil-5-)-methyltransferase: Csa_7G007900, Csa_7G387800, Csa_7G452020, Csa_7G446680, Csa_6G140820, Csa_6G513770, Csa_5G220920, Csa_5G641600, Csa_3G017140, Csa_3G126850, Csa_3G664570, Csa_3G732420, Csa_2G005350, Csa_3G827200, Csa_2G376290, Csa_2G367740, Csa_1G173210, Csa_1G555080
Chlorophyll, and Photosystem II stabilization: Csa_7G378440, Csa_6G057170, Csa_6G139750, Csa_6G522690, Csa_6G488340, Csa_5G577700, Csa_4G063440, Csa_4G308550, Csa_5G646700, Csa_3G099680, Csa_2G037270, Csa_2G000260, Csa_2G010330, PsbI, Csa_1G066480
Chlorophyll, and Oxygen evolving activity: Csa_6G057170, Csa_6G488340, Csa_5G577700, Csa_4G063440, Csa_4G308550, Csa_5G646700, Csa_3G099680, Csa_2G037270, PsbI, Csa_1G066480
Mixed, incl. Light-harvesting complex, and Oxygen evolving activity: Csa_6G488340, Csa_4G063440, Csa_4G308550, Csa_5G646700, Csa_1G066480
Mixed, incl. tRNA methyltransferase complex, and tRNA N1-guanine methylation: Csa_7G007900, Csa_7G387800, Csa_7G446680, Csa_6G140820, Csa_6G513770, Csa_5G641600, Csa_3G126850, Csa_2G005350, Csa_2G376290, Csa_2G367740, Csa_1G173210, Csa_1G555080
PsbP: Csa_6G401450, Csa_5G505230, Csa_2G379240, Csa_2G336660, Csa_1G088470
Mixed, incl. LYRM4, LYR domain, and Photosystem II PsbX: Csa_6G439930, Csa_6G500710, Csa_2G248710, Csa_1G012090, Csa_1G039010, Csa_1G595840
tRNA methyltransferase complex: Csa_7G387800, Csa_3G126850, Csa_2G376290, Csa_2G367740, Csa_1G555080
Mixed, incl. Photosynthetic electron transport chain, and Quinone binding: Csa_7G221360, Csa_7G431990, Csa_6G093090, Csa_7G447110, Csa_6G133810, Csa_6G160680, Csa_6G500650, Csa_6G483310, Csa_5G505780, Csa_5G569340, Csa_4G052580, Csa_4G101280, Csa_4G647480, Csa_4G279890, Csa_3G119660, Csa_3G414060, Csa_3G144120, Csa_3G843790, Csa_2G379280, Csa_1G009830, Csa_1G042670, Csa_1G264560
Mixed, incl. Photosynthetic electron transport in photosystem I, and Nitrite reductase complex [NAD(P)H]: Csa_7G221360, Csa_7G431990, Csa_6G093090, Csa_7G447110, Csa_6G133810, Csa_6G500650, Csa_6G483310, Csa_5G505780, Csa_5G569340, Csa_3G119660, Csa_3G414060, Csa_3G144120, Csa_3G843790, Csa_2G379280, Csa_1G009830
Photosynthetic electron transport in photosystem I, and Photosynthetic NDH subunit of lumenal location 4/FKBP13-like: Csa_7G221360, Csa_7G431990, Csa_6G093090, Csa_7G447110, Csa_6G133810, Csa_6G500650, Csa_5G569340, Csa_3G144120, Csa_3G843790, Csa_1G009830
Photosynthetic electron transport in photosystem I: Csa_7G431990, Csa_7G447110, Csa_3G144120, Csa_3G843790, Csa_1G009830
Mixed, incl. Chlorophyllide a oxygenase [overall] activity, and Tryptophan catabolism: Csa_7G014510, Csa_7G014500, Csa_7G072850, Csa_7G072860, Csa_7G014520, Csa_7G429500, Csa_6G454360, Csa_6G525450, Csa_5G413260, PsbD, Csa_5G650460, Csa_4G663690, Csa_3G002780, Csa_3G146700, Csa_3G222800, Csa_3G099720, Csa_3G222790, Csa_3G778270, Csa_2G379900, Csa_2G379880, Csa_1G132160, Csa_1G168880, Csa_1G600150, Csa_1G600130, Csa_1G600180, Csa_1G163160, Csa_1G600140, Csa_1G600170, Csa_1G600160
Mixed, incl. Ferredoxin [2Fe-2S], plant, and Chlorophyllide a oxygenase [overall] activity: Csa_6G454360, Csa_6G525450, Csa_5G413260, PsbD, Csa_5G650460, Csa_3G002780, Csa_3G146700, Csa_3G222800, Csa_3G099720, Csa_3G222790, Csa_3G778270, Csa_1G168880, Csa_1G600150, Csa_1G163160, Csa_1G600140, Csa_1G600170, Csa_1G600160
Ferredoxin [2Fe-2S], plant, and Ferredoxin--NADP reductase: Csa_6G454360, Csa_6G525450, Csa_5G413260, PsbD, Csa_3G002780, Csa_3G146700, Csa_3G222800, Csa_3G222790, Csa_3G778270, Csa_1G168880, Csa_1G163160
Ferredoxin--NADP reductase, and Ferredoxin [2Fe-2S], plant: Csa_6G525450, Csa_5G413260, PsbD, Csa_3G002780, Csa_3G146700, Csa_3G222790
Chlorophyllide a oxygenase [overall] activity, and Nitrite reductase activity: Csa_5G650460, Csa_3G099720, Csa_1G600150, Csa_1G600140, Csa_1G600170, Csa_1G600160
Putative cyclase, and Tryptophan catabolism: Csa_7G014500, Csa_7G072850, Csa_7G072860, Csa_7G014520, Csa_7G429500, Csa_2G379900
Mixed, incl. PGR5-like protein 1, and Low psii accumulation1 / Rep27: Csa_7G407750, Csa_7G431350, Csa_3G038140, Csa_3G621430, PGR5
Mixed, incl. Protein targeting to chloroplast, and Ferroportin-1: Csa_7G009790, Csa_7G071680, Csa_6G410680, Csa_6G338040, Csa_5G314860, Csa_5G057140, Csa_5G141110, Csa_5G141100, Csa_5G314340, Csa_4G001670, Csa_4G047990, Csa_4G290840, Csa_4G639760, Csa_4G651770, Csa_3G002790, Csa_3G113400, Csa_3G654470, Csa_3G642720, Csa_3G730900, Csa_2G034600, Csa_2G405060, Csa_1G524670, Csa_1G533660
Mixed, incl. Protein targeting to chloroplast, and Nucleoid organization: Csa_7G009790, Csa_6G410680, Csa_5G314860, Csa_5G057140, Csa_5G141110, Csa_5G141100, Csa_5G314340, Csa_4G001670, Csa_4G047990, Csa_4G290840, Csa_4G639760, Csa_4G651770, Csa_3G002790, Csa_3G642720, Csa_3G730900, Csa_1G524670, Csa_1G533660
Protein targeting to chloroplast: Csa_7G009790, Csa_5G314860, Csa_5G314340, Csa_4G001670, Csa_4G639760, Csa_4G651770, Csa_3G002790, Csa_3G642720, Csa_3G730900, Csa_1G524670, Csa_1G533660
Mixed, incl. Nucleoid organization, and AIG1 family: Csa_4G001670, Csa_3G002790, Csa_3G642720, Csa_3G730900, Csa_1G524670
Mixed, incl. Tic22-like, and STI1/HOP, DP domain: Csa_5G314860, Csa_5G314340, Csa_4G639760, Csa_4G651770, Csa_1G533660
Mixed, incl. Ferroportin-1, and ABC transporter, CbiO/EcfA subunit: Csa_7G071680, Csa_6G338040, Csa_3G113400, Csa_2G034600, Csa_2G405060
Mixed, incl. Sporopollenin biosynthetic process, and Nuclear Receptor transcription pathway: Csa_6G116160, Csa_4G007600, Csa_4G004960, Csa_4G007030, Csa_4G307940, Csa_4G361270, Csa_3G055950, Csa_3G119520, Csa_3G730150, Csa_3G180390, Csa_1G340430
Mixed, incl. 1-aminocyclopropane-1-carboxylate oxidase activity, and Sporopollenin biosynthetic process: Csa_4G004960, Csa_4G007030, Csa_4G361270, Csa_3G119520, Csa_3G180390, Csa_1G340430
Sporopollenin biosynthetic process, and Nuclear Receptor transcription pathway: Csa_6G116160, Csa_4G007600, Csa_4G307940, Csa_3G055950, Csa_3G730150
Mostly uncharacterized, incl. Respiratory chain complex II assembly, and NAD biosynthetic process: Csa_7G031530, Csa_6G062300, Csa_6G426360, Csa_6G076790, Csa_6G298490, Csa_6G510860, Csa_5G219380, Csa_5G139490, Csa_5G524850, Csa_5G645100, Csa_5G649345, Csa_5G497010, Csa_4G011690, Csa_4G664250, Csa_3G020600, Csa_3G872160, Csa_2G279250, Csa_2G072460, Csa_2G350410, Csa_2G423580, Csa_1G009790, Csa_1G047450, Csa_1G064790, Csa_1G526840, Csa_1G033250, Csa_1G064780, Csa_1G612950
Mostly uncharacterized, incl. Slx1-Slx4 complex, and GROWING PLUS-END TRACKING 1/2: Csa_7G031530, Csa_6G062300, Csa_6G426360, Csa_6G298490, Csa_6G510860, Csa_5G219380, Csa_5G497010, Csa_4G011690, Csa_4G664250, Csa_3G020600, Csa_3G872160, Csa_2G279250, Csa_2G350410, Csa_2G423580, Csa_1G009790, Csa_1G064790, Csa_1G526840, Csa_1G033250, Csa_1G064780, Csa_1G612950
Mostly uncharacterized, incl. Slx1-Slx4 complex, and Eukaryotic translation initiation factor eIF2A: Csa_7G031530, Csa_6G062300, Csa_6G426360, Csa_5G219380, Csa_4G011690, Csa_4G664250, Csa_3G020600, Csa_2G279250, Csa_2G350410, Csa_1G009790, Csa_1G064790, Csa_1G526840, Csa_1G033250, Csa_1G612950
Mixed, incl. Slx1-Slx4 complex, and Eukaryotic translation initiation factor eIF2A: Csa_7G031530, Csa_5G219380, Csa_4G011690, Csa_2G350410, Csa_1G526840
